Btg2
Organism: Rattus norvegicus (translated from human by orthology)
Evidence: text mining, prediction, high-throughput screens or automatic expansion of pathway diagrams; not curated as such by hand
Identifier: P27049
Protein name: Protein BTG2

Text-mined or predicted regulation:
1. Transcription factors without a cited paper, each regulates transcription of Btg2: A0A8I5ZMQ8, Gata3, Hnf4a, Prdm14, Tfap2c [PAZAR, DoRothEA confidence D]; A0A8I5ZY95 [RegNetwork, TRED, DoRothEA confidence D]; A6HJ62, A6KC47, Zfp318 [ReMap, DoRothEA confidence D]; Egr1 [ARACNe-GTEx, PAZAR, DoRothEA confidence D]; Gata1, Gata2, Tal1 [ENCODE-proximal]